EMBL GEMs Saccharopolyspora spinosa NRRL 18395: Propanoate metabolism
Organism: Saccharopolyspora spinosa NRRL 18395
3 reactions and 10 genes.
The model file names no subsystems; reactions are grouped by the subsystem or pathway that their identifiers have in BiGG, VMH, KEGG or MetaCyc, so a group may be only a fragment of its pathway.

1. Acetyl-CoA synthase (propionate), EC 6.2.1.17
   ATP + CoA + Propionate (n-C3:0) → AMP + Propanoyl-CoA + Diphosphate  (cytosol)
   Genes: WP_010307900.1 or WP_010315130.1 or WP_010692527.1 or WP_029535672.1 or WP_083822141.1

2. Propionyl-CoA carboxylase, EC 6.4.1.3
   ATP + Bicarbonate + Propanoyl-CoA → ADP + H+ + (S)-Methylmalonyl-CoA + Phosphate  (cytosol)
   Genes: (WP_010312260.1 and WP_010696795.1) or (WP_010695542.1 and WP_029535846.1)

3. (S)-Methylmalonate semialdehyde:NAD+ oxidoreductase (CoA-propanoylating), EC 1.2.1.27
   CoA + NAD+ + (S)-Methylmalonate semialdehyde → CO2 + NADH + Propanoyl-CoA  (cytosol)
   Genes: WP_010309897.1

Genes: WP_010307900.1, WP_010315130.1, WP_010692527.1, WP_029535672.1, WP_083822141.1, WP_010309897.1, WP_010312260.1, WP_010696795.1, WP_010695542.1, WP_029535846.1